Organism: Marinoscillum furvescens DSM 4134. Proteins placed by automatic annotation (unreviewed entries).

Sub-pathway: L-serine from 3-phospho-D-glycerate
Step 1 of 3: phosphoglycerate dehydrogenase (EC 1.1.1.95); 2-oxoglutarate reductase (EC 1.1.1.399). Genes: C7460_115110 (A0A3D9L112)
  (2R)-3-phosphoglycerate + NAD(+) = 3-phosphooxypyruvate + NADH + H(+) [RHEA:12641]
  (R)-2-hydroxyglutarate + NAD(+) = 2-oxoglutarate + NADH + H(+) [RHEA:49612]
Step 2 of 3: phosphoserine transaminase (EC 2.6.1.52). Genes: C7460_115108 (A0A3D9KZZ1)
  O-phospho-L-serine + 2-oxoglutarate = 3-phosphooxypyruvate + L-glutamate [RHEA:14329]
  4-(phosphooxy)-L-threonine + 2-oxoglutarate = (R)-3-hydroxy-2-oxo-4-phosphooxybutanoate + L-glutamate [RHEA:16573]

Pathway: L-serine biosynthesis (amino-acid biosynthesis) in Marinoscillum furvescens DSM 4134.
